Polypeptide chain elongation in Trichoderma harzianum CBS 226.95

Class: Protein biosynthesis. Proteins placed by automatic annotation (unreviewed entries).

Member. Genes: M431DRAFT_518654 (A0A2T4AIP7)
  ATP + H2O = ADP + phosphate + H(+) [RHEA:13065]
Other members. Genes: MEF1 (M431DRAFT_97963, A0A2T3ZWM8)
